Organism: Bartonella schoenbuchensis m07a. Proteins placed by automatic annotation (unreviewed entries).

Sub-pathway: UDP-N-acetyl-alpha-D-glucosamine from N-acetyl-alpha-D-glucosamine 1-phosphate
Step 1 of 1: UDP-N-acetylglucosamine diphosphorylase (EC 2.7.7.23); glucosamine-1-phosphate N-acetyltransferase (EC 2.3.1.157). Genes: glmU (m07a_06990, N6UH27)
  N-acetyl-alpha-D-glucosamine 1-phosphate + UTP + H(+) = UDP-N-acetyl-alpha-D-glucosamine + diphosphate [RHEA:13509]
  alpha-D-glucosamine 1-phosphate + acetyl-CoA = N-acetyl-alpha-D-glucosamine 1-phosphate + CoA + H(+) [RHEA:13725]

Pathway: UDP-N-acetyl-alpha-D-glucosamine biosynthesis (nucleotide-sugar biosynthesis) in Bartonella schoenbuchensis m07a.
